Pathway: Biotin metabolism - Biomphalaria glabrata (bloodfluke planorb)
KEGG pathway bgt00780
Organism: Biomphalaria glabrata (bloodfluke planorb) (Eukaryotes > Animals > other Protostomes > Mollusks)
Genes are placed on KEGG's reference pathway by orthology. The organism may not use every step.
Only part of this genome's gene assignments is listed here.
Class: Metabolism > Metabolism of cofactors and vitamins

Reactions
- Malonyl-[acp] methyl ester => 3-Ketoglutaryl-[acp] methyl ester. Malonyl-[acp] methyl ester + Malonyl-[acyl-carrier protein] <=> 3-Ketoglutaryl-[acp] methyl ester + CO2 + Acyl-carrier protein (R10115, EC 2.3.1.179). Catalysed by 3-oxoacyl-[acyl-carrier-protein] synthase II: 106063362.
- 3-Ketoglutaryl-[acp] methyl ester => 3-Hydroxyglutaryl-[acp] methyl ester. 3-Ketoglutaryl-[acp] methyl ester + NADPH + H+ <=> 3-Hydroxyglutaryl-[acp] methyl ester + NADP+ (R10116, EC 1.1.1.100). Catalysed by 3-oxoacyl-[acyl-carrier protein] reductase: 106075905.
- Glutaryl-[acp] methyl ester => 3-Ketopimeloyl-[acp] methyl ester. Glutaryl-[acp] methyl ester + Malonyl-[acyl-carrier protein] <=> 3-Ketopimeloyl-[acp] methyl ester + CO2 + Acyl-carrier protein (R10119, EC 2.3.1.179). Catalysed by 3-oxoacyl-[acyl-carrier-protein] synthase II: 106063362.
- 3-Ketopimeloyl-[acp] methyl ester => 3-Hydroxypimeloyl-[acp] methyl ester. 3-Ketopimeloyl-[acp] methyl ester + NADPH + H+ <=> 3-Hydroxypimeloyl-[acp] methyl ester + NADP+ (R10120, EC 1.1.1.100). Catalysed by 3-oxoacyl-[acyl-carrier protein] reductase: 106075905.
- Biotin => Biotinyl-5'-AMP. ATP + Biotin <=> Diphosphate + Biotinyl-5'-AMP (R01074, EC 6.3.4.10, 6.3.4.11, 6.3.4.15, 6.3.4.9). Catalysed by biotin---protein ligase: 106068018.
- Biotinyl-5'-AMP => Holo-[carboxylase]. Biotinyl-5'-AMP + Apo-[carboxylase] <=> AMP + Holo-[carboxylase] (R05145, EC 6.3.4.10, 6.3.4.11, 6.3.4.15, 6.3.4.9). Catalysed by biotin---protein ligase: 106068018.
